Glycolate biosynthesis in Cupriavidus cauae

Class: Organic acid metabolism. Proteins placed by automatic annotation (unreviewed entries).

Sub-pathway: glycolate from 2-phosphoglycolate
Step 1 of 1: phosphoglycolate phosphatase (EC 3.1.3.18). Genes: gph (F1599_06305, A0A5M8B017)
  2-phosphoglycolate + H2O = glycolate + phosphate [RHEA:14369]
